# Mangrovibacter phragmitis ASIOC01

Carbohydrate-active enzymes of this genome, by CAZy family (locus or protein name [GenBank protein]).
Taxonomy ID: 1691903
Lineage: cellular organisms; Bacteria; Pseudomonadati; Pseudomonadota; Gammaproteobacteria; Enterobacterales; Enterobacteriaceae; Mangrovibacter
Glycoside Hydrolases (GH) in 60 proteins; GlycosylTransferases (GT) in 46 proteins; Polysaccharide Lyases (PL) in 6 proteins; Carbohydrate Esterases (CE) in 7 proteins; Carbohydrate-Binding Modules (CBM) in 8 proteins

GH1
  MPHASIOC01_003309 [XCE73245.1]
  MPHASIOC01_005077 [XCE74846.1]
  MPHASIOC01_003247 [XCE73188.1]
GH2
  MPHASIOC01_004143 [XCE73996.1]
GH3
  MPHASIOC01_002426 (BglX) [XCE77415.1]
  MPHASIOC01_001062 [XCE76198.1]
  MPHASIOC01_000854 (NagZ) [XCE76006.1]
GH4
  MPHASIOC01_004025 [XCE73889.1]
  MPHASIOC01_004763 [XCE77949.1]
  MPHASIOC01_002798 [XCE72790.1]
  MPHASIOC01_004777 [XCE74574.1]
GH8
  MPHASIOC01_000135 [XCE75342.1]
  MPHASIOC01_000282 [XCE75476.1]
  MPHASIOC01_000290 (BcsZ) [XCE75484.1]
GH13
  MPHASIOC01_004872 (TreC) [XCE77953.1]
  MPHASIOC01_000238 [XCE75435.1]
GH23
  MPHASIOC01_004591 (SltY) [XCE74405.1]
  MPHASIOC01_003354 (MltC) [XCE73288.1]
  MPHASIOC01_002841 (MltF) [XCE72832.1]
  MPHASIOC01_001465 (EmtA) [XCE77779.1]
  MPHASIOC01_000717 [XCE75880.1]
GH23+CBM50+CBM50
  MPHASIOC01_004410 (MltD) [XCE74237.1]
GH24
  MPHASIOC01_000471 [XCE75649.1]
  MPHASIOC01_003867 [XCE73748.1]
  MPHASIOC01_000937 [XCE76083.1]
  MPHASIOC01_000695 [XCE75858.1]
  MPHASIOC01_002537 [XCE77517.1]
GH28
  MPHASIOC01_003448 [XCE73367.1]
  MPHASIOC01_002133 [XCE77144.1]
GH31
  MPHASIOC01_000521 [XCE75697.1]
  MPHASIOC01_002161 [XCE77169.1]
  MPHASIOC01_000181 (YicI) [XCE75382.1]
GH32
  MPHASIOC01_000306 [XCE75495.1]
GH37
  MPHASIOC01_001463 (TreA) [XCE76564.1]
GH42
  MPHASIOC01_005106 [XCE74872.1]
  MPHASIOC01_004135 [XCE73988.1]
GH43
  MPHASIOC01_004496 [XCE74312.1]
GH53
  MPHASIOC01_004136 [XCE73989.1]
GH73
  MPHASIOC01_000828 (FlgJ) [XCE75980.1]
GH77
  MPHASIOC01_003860 (MalQ) [XCE77906.1]
GH88
  MPHASIOC01_003064 [XCE73039.1]
GH102
  MPHASIOC01_003220 (MltA) [XCE73165.1]
GH103
  MPHASIOC01_003108 (MltB) [XCE73074.1]
GH105
  MPHASIOC01_001560 [XCE76648.1]
GH108
  MPHASIOC01_003590 [XCE73493.1]
GH127
  MPHASIOC01_000233 [XCE75430.1]
GH154
  MPHASIOC01_003068 [XCE73041.1]
GH186
  MPHASIOC01_001307 [XCE76426.1]
  MPHASIOC01_000801 (MdoG) [XCE77744.1]
GHnc
  MPHASIOC01_003398 [XCE77882.1]
  MPHASIOC01_000013 [XCE77984.1]
  MPHASIOC01_001747 [XCE76809.1]
  MPHASIOC01_004611 [XCE74424.1]
  MPHASIOC01_003404 [XCE73330.1]
  MPHASIOC01_002052 [XCE77069.1]
  MPHASIOC01_000239 [XCE75436.1]
  MPHASIOC01_000845 (YceG) [XCE75997.1]
GT2
  MPHASIOC01_005384 [XCE75111.1]
  MPHASIOC01_000802 (MdoH) [XCE75957.1]
  MPHASIOC01_000141 (BcsA) [XCE75348.1]
  MPHASIOC01_005392 [XCE75118.1]
  MPHASIOC01_000278 (BcsA) [XCE75473.1]
  MPHASIOC01_002304 (WcaE) [XCE77303.1]
  MPHASIOC01_000288 (BcsA) [XCE75482.1]
  MPHASIOC01_002279 (fragment) [XCE77279.1]
  MPHASIOC01_002280 (fragment) [XCE77280.1]
  MPHASIOC01_000343 (ArnC) [XCE75531.1]
  MPHASIOC01_004671 [XCE74479.1]
  MPHASIOC01_005390 [XCE75116.1]
  MPHASIOC01_004313 [XCE74150.1]
  MPHASIOC01_004083 (fragment) [XCE73941.1]
  MPHASIOC01_002275 [XCE77275.1]
  MPHASIOC01_002308 (WcaA) [XCE77306.1]
GT4
  MPHASIOC01_005389 [XCE77976.1]
  MPHASIOC01_002299 (WcaI) [XCE77298.1]
  MPHASIOC01_002274 [XCE77274.1]
  MPHASIOC01_005388 [XCE75115.1]
  MPHASIOC01_002293 (WcaL) [XCE77292.1]
GT5
  MPHASIOC01_003870 (GlgA) [XCE73751.1]
GT9
  MPHASIOC01_005381 (RfaF) [XCE75108.1]
  MPHASIOC01_005387 (RfaQ) [XCE75114.1]
  MPHASIOC01_005382 (RfaC) [XCE75109.1]
  MPHASIOC01_005377 [XCE75104.1]
GT19
  MPHASIOC01_004436 (LpxB) [XCE74256.1]
GT20
  MPHASIOC01_001577 (OtsA) [XCE76663.1]
GT26
  MPHASIOC01_005249 (WecG) [XCE74985.1]
GT28
  MPHASIOC01_004515 (MurG) [XCE74331.1]
GT30
  MPHASIOC01_005391 (WaaA) [XCE75117.1]
GT35
  MPHASIOC01_003869 (GlgP) [XCE73750.1]
  MPHASIOC01_003861 (MalP) [XCE73743.1]
GT41
  MPHASIOC01_001626 [XCE76702.1]
GT51
  MPHASIOC01_003842 (MrcA) [XCE73726.1]
  MPHASIOC01_002816 (PbpC) [XCE72807.1]
  MPHASIOC01_003709 (MtgA) [XCE73601.1]
  MPHASIOC01_004466 (MrcB) [XCE77937.1]
GT56
  MPHASIOC01_005251 [XCE74987.1]
GT81
  MPHASIOC01_001651 [XCE76726.1]
GT83
  MPHASIOC01_000346 (ArnT) [XCE75534.1]
GT119
  MPHASIOC01_003944 (MrdB) [XCE73812.1]
  MPHASIOC01_004516 (FtsW) [XCE74332.1]
GT120
  MPHASIOC01_005250 (WzyE) [XCE74986.1]
GT121
  MPHASIOC01_005385 [XCE75112.1]
GTnc
  MPHASIOC01_002306 [XCE77305.1]
PL2
  MPHASIOC01_000107 [XCE75317.1]
PL9
  MPHASIOC01_005483 [XCE77981.1]
PL17
  MPHASIOC01_003186 [XCE73133.1]
  MPHASIOC01_003478 [XCE73394.1]
PL22
  MPHASIOC01_003261 [XCE73202.1]
  MPHASIOC01_003259 [XCE73200.1]
CE4
  MPHASIOC01_004400 (PuuE) [XCE74228.1]
CE8
  MPHASIOC01_000480 [XCE75657.1]
  MPHASIOC01_000108 [XCE75318.1]
CE9
  MPHASIOC01_003912 (NagA) [XCE73788.1]
CE11
  MPHASIOC01_004268 (LpxC) [XCE74109.1]
  MPHASIOC01_004510 (LpxC) [XCE74326.1]
CE12
  MPHASIOC01_000109 [XCE75319.1]
CBM32
  MPHASIOC01_004781 [XCE74578.1]
CBM34+GH13
  MPHASIOC01_004189 (MalZ) [XCE74038.1]
CBM48+GH13
  MPHASIOC01_003872 (GlgX) [XCE73753.1]
  MPHASIOC01_003873 (GlgB) [XCE73754.1]
CBM50
  MPHASIOC01_001541 (MepM) [XCE76629.1]
  MPHASIOC01_003173 (NlpD) [XCE77864.1]
  MPHASIOC01_003296 [XCE77875.1]